# Protein modification > phosphorylation > protein tyrosine phosphatase (PTP) superfamily > PTP phosphatase (SSU72)

Organism: Lactuca sativa
Source: MapMan bin assignment (PLAZA 5.0)

Genes assigned to this bin (1):
- Lsat_1_v5_gn_2_11960

Identifier: 18.4.24.3
Parent bin: Protein modification > phosphorylation > protein tyrosine phosphatase (PTP) superfamily
